Pantothenate and CoA biosynthesis in Aspergillus oryzae
Subsystem of panAsp_v2_187_50_1385 (panAsp-GEM), a genome-scale metabolic model of Aspergillus oryzae. It holds 5 reactions and 5 genes.

- 2 pyruvate => CO2 + (S)-2-Acetolactate in the cytoplasm. pyruvate:pyruvate acetaldehydetransferase (decarboxylating); (EC 2.2.1.6), encoded by cluster_6325. Added from OtherAsp via addRxnsAndMets()
- L-aspartate <=> beta-alanine + CO2 in the cytoplasm. L-aspartate 1-carboxy-lyase (beta-alanine-forming) (EC 4.1.1.11, 4.1.1.15), encoded by cluster_2823. Added from OtherAsp via addRxnsAndMets()
- (R)-pantoate + NADP(+) <=> 2-dehydropantoate + hydrogen + NADPH in the cytoplasm. (R)-pantoate:NADP+ 2-oxidoreductase (EC 1.1.1.169), encoded by cluster_13721. Added from OtherAsp via addRxnsAndMets()
- H2O + oxygen + spermine => hydrogen peroxide + spermidine + 3-aminopropanal in the extracellular. spermidine:oxygen oxidoreductase (spermidine-forming) (EC 1.5.3.16, 1.5.3.17), encoded by cluster_1766. Added from OtherAsp via addRxnsAndMets()
- 2-oxoglutarate + L-valine <=> L-glutamate + (R)-3-methyl-2-oxobutanoate in the peroxisome. L-Valine:2-oxoglutarate aminotransferase (EC 2.6.1.6, 2.6.1.42), encoded by cluster_11293. Added from OtherAsp via addRxnsAndMets()